A KEGG organism pathway
Organism: Zhouia spongiae (Prokaryotes > Bacteria > Bacteroidota > Zhouia)
Genes are placed on KEGG's reference pathway by orthology. The organism may not use every step.

## Reactions
  Geraniol => Geranial. Geraniol + NADP+ <=> Geranial + NADPH + H+ (R03581, EC 1.1.1.183). Catalysed by alcohol/geraniol dehydrogenase (NADP+): MQE36_09160.
  3-Hydroxy-3-(4-methylpent-3-en-1-yl)glutaryl-CoA => 7-Methyl-3-oxo-6-octenoyl-CoA. 3-Hydroxy-3-(4-methylpent-3-en-1-yl)glutaryl-CoA <=> 7-Methyl-3-oxo-6-octenoyl-CoA + Acetate (R08090, EC 4.1.3.4). Catalysed by hydroxymethylglutaryl-CoA lyase: MQE36_00585.
  7-Methyl-3-oxo-6-octenoyl-CoA => 5-Methylhex-4-enoyl-CoA. 7-Methyl-3-oxo-6-octenoyl-CoA + CoA <=> 5-Methylhex-4-enoyl-CoA + Acetyl-CoA (R08091, EC 2.3.1.16). Catalysed by acetyl-CoA acyltransferase: MQE36_11155.
  5-Methyl-3-oxo-4-hexenoyl-CoA => 3-Methylcrotonyl-CoA. 5-Methyl-3-oxo-4-hexenoyl-CoA + CoA <=> 3-Methylcrotonyl-CoA + Acetyl-CoA (R08095, EC 2.3.1.16). Catalysed by acetyl-CoA acyltransferase: MQE36_11155.
  Nerol => cis-Citral. Nerol + NADP+ <=> cis-Citral + NADPH + H+ (R08083, EC 1.1.1.183). Catalysed by alcohol/geraniol dehydrogenase (NADP+): MQE36_09160.

Name of this pathway: Pinene, camphor and geraniol degradation - Zhouia spongiae
KEGG pathway zsp00907
Class: Metabolism > Metabolism of terpenoids and polyketides
